Organism: Aquabacterium commune. Proteins placed by automatic annotation (unreviewed entries).

Sub-pathway: GMP from XMP (L-Gln route)
Step 1 of 1: GMP synthase (glutamine-hydrolyzing) (EC 6.3.5.2). Genes: guaA (EV672_103140, A0A4R6RE55)
  XMP + L-glutamine + ATP + H2O = GMP + L-glutamate + AMP + diphosphate + 2 H(+) [RHEA:11680]

Pathway: GMP biosynthesis (purine metabolism) in Aquabacterium commune.
